Regulon: Pp3c7_2960 targets
Species: Physcomitrella patens
Database: PlantRegMap
Method: promoter scan with the factor's binding motif, no further support

Genes with the motif in their promoter (347):
Pp3c10_12370, Pp3c10_14640, Pp3c10_17920, Pp3c10_18980, Pp3c10_20570, Pp3c10_22170, Pp3c10_4900, Pp3c11_10350, Pp3c11_10582, Pp3c11_1440, Pp3c11_14450, Pp3c11_14770, Pp3c11_15239, Pp3c11_16270, Pp3c11_21630, Pp3c11_22430, Pp3c11_23040, Pp3c11_23047, Pp3c11_23610, Pp3c11_24980, Pp3c11_3010, Pp3c11_3030, Pp3c11_3700, Pp3c11_5410, Pp3c11_6460,
Pp3c11_8540, Pp3c11_8750, Pp3c12_14270, Pp3c12_16150, Pp3c12_22130, Pp3c12_23930, Pp3c12_24870, Pp3c12_2640, Pp3c12_3880, Pp3c12_4500, Pp3c12_5010, Pp3c12_6460, Pp3c12_9090, Pp3c12_9360, Pp3c13_15719, Pp3c13_16160, Pp3c13_16840, Pp3c13_18820, Pp3c13_24240, Pp3c13_3620, Pp3c13_6620, Pp3c14_11360, Pp3c14_11941, Pp3c14_1270, Pp3c14_12710,
Pp3c14_14300, Pp3c14_14310, Pp3c14_18120, Pp3c14_18450, Pp3c14_18510, Pp3c14_23000, Pp3c14_2330, Pp3c14_5780, Pp3c15_10250, Pp3c15_12290, Pp3c15_12410, Pp3c15_12670, Pp3c15_12690, Pp3c15_20580, Pp3c15_20670, Pp3c15_21400, Pp3c15_4190, Pp3c15_4530, Pp3c15_7590, Pp3c15_7730, Pp3c16_16640, Pp3c16_21677, Pp3c16_22570, Pp3c16_23730, Pp3c16_8730,
Pp3c17_11300, Pp3c17_13870, Pp3c17_1660, Pp3c17_17020, Pp3c17_20330, Pp3c17_20730, Pp3c17_21860, Pp3c17_22120, Pp3c17_2480, Pp3c17_3043, Pp3c17_9030, Pp3c18_12200, Pp3c18_1330, Pp3c18_14630, Pp3c18_14648, Pp3c18_16100, Pp3c18_18390, Pp3c18_1920, Pp3c18_21360, Pp3c18_4650, Pp3c19_14230, Pp3c19_4858, Pp3c19_5220, Pp3c19_5890, Pp3c19_6520,
Pp3c19_8695, Pp3c19_9020, Pp3c1_10720, Pp3c1_10740, Pp3c1_15620, Pp3c1_16250, Pp3c1_20330, Pp3c1_23160, Pp3c1_25910, Pp3c1_25980, Pp3c1_25990, Pp3c1_28730, Pp3c1_29500, Pp3c1_33070, Pp3c1_34380, Pp3c1_35675, Pp3c1_35690, Pp3c1_4600, Pp3c1_4720, Pp3c1_6160, Pp3c1_630, Pp3c1_7420, Pp3c20_1260, Pp3c20_16050, Pp3c20_16920,
Pp3c20_20730, Pp3c20_22890, Pp3c20_23100, Pp3c20_23180, Pp3c20_2440, Pp3c20_4830, Pp3c20_6510, Pp3c20_9750, Pp3c21_14560, Pp3c21_170, Pp3c21_18320, Pp3c21_2730, Pp3c21_4200, Pp3c21_4389, Pp3c21_8291, Pp3c21_8500, Pp3c21_9700, Pp3c22_16360, Pp3c22_18880, Pp3c22_20140, Pp3c22_21200, Pp3c22_6890, Pp3c22_7490, Pp3c22_9690, Pp3c23_12650,
Pp3c23_14360, Pp3c23_17210, Pp3c23_17290, Pp3c23_17980, Pp3c23_19140, Pp3c23_21680, Pp3c23_21798, Pp3c23_6330, Pp3c23_8100, Pp3c24_11420, Pp3c24_13596, Pp3c24_15150, Pp3c24_15155, Pp3c24_17310, Pp3c24_19950, Pp3c24_20530, Pp3c24_2740, Pp3c24_420, Pp3c24_720, Pp3c24_8490, Pp3c24_890, Pp3c24_9310, Pp3c24_9670, Pp3c25_11350, Pp3c25_14360,
Pp3c25_7030, Pp3c25_7040, Pp3c25_780, Pp3c25_9290, Pp3c26_10360, Pp3c26_10600, Pp3c26_11040, Pp3c26_1390, Pp3c26_250, Pp3c26_5200, Pp3c26_8290, Pp3c27_1556, Pp3c27_2580, Pp3c27_4290, Pp3c27_5490, Pp3c27_8200, Pp3c2_10260, Pp3c2_10289, Pp3c2_10380, Pp3c2_13290, Pp3c2_1780, Pp3c2_20550, Pp3c2_21940, Pp3c2_22600, Pp3c2_26490,
Pp3c2_28440, Pp3c2_29970, Pp3c2_3010, Pp3c2_31290, Pp3c2_31650, Pp3c2_31660, Pp3c2_33240, Pp3c2_33330, Pp3c2_34020, Pp3c2_36501, Pp3c2_4880, Pp3c2_4900, Pp3c2_9340, Pp3c3_10590, Pp3c3_14200, Pp3c3_15059, Pp3c3_15510, Pp3c3_16371, Pp3c3_16720, Pp3c3_16880, Pp3c3_17340, Pp3c3_17350, Pp3c3_17360, Pp3c3_18290, Pp3c3_19590,
Pp3c3_20130, Pp3c3_20370, Pp3c3_21460, Pp3c3_21730, Pp3c3_23250, Pp3c3_25570, Pp3c3_25810, Pp3c3_32390, Pp3c3_32860, Pp3c3_340, Pp3c3_35475, Pp3c3_36660, Pp3c3_5330, Pp3c3_7160, Pp3c3_7840, Pp3c3_8520, Pp3c3_9610, Pp3c4_11290, Pp3c4_11300, Pp3c4_13060, Pp3c4_13304, Pp3c4_14442, Pp3c4_15010, Pp3c4_1810, Pp3c4_19470,
Pp3c4_27940, Pp3c4_29820, Pp3c4_3170, Pp3c4_8470, Pp3c5_12290, Pp3c5_13930, Pp3c5_16080, Pp3c5_1630, Pp3c5_16660, Pp3c5_16670, Pp3c5_18220, Pp3c5_1840, Pp3c5_19480, Pp3c5_20740, Pp3c5_24050, Pp3c5_25420, Pp3c5_3270, Pp3c5_3280, Pp3c5_3420, Pp3c5_4240, Pp3c5_4490, Pp3c5_6560, Pp3c5_9010, Pp3c6_10590, Pp3c6_11170,
Pp3c6_1180, Pp3c6_14570, Pp3c6_16660, Pp3c6_16730, Pp3c6_20944, Pp3c6_24800, Pp3c6_25090, Pp3c6_25910, Pp3c6_26500, Pp3c6_3460, Pp3c6_5540, Pp3c6_6560, Pp3c6_6610, Pp3c6_700, Pp3c6_7340, Pp3c6_7710, Pp3c6_8590, Pp3c7_10330, Pp3c7_11210, Pp3c7_11220, Pp3c7_14100, Pp3c7_1494, Pp3c7_19150, Pp3c7_19160, Pp3c7_22430,
Pp3c7_24180, Pp3c7_25710, Pp3c7_3340, Pp3c7_4160, Pp3c7_4190, Pp3c7_4200, Pp3c7_4500, Pp3c7_5500, Pp3c7_9150, Pp3c7_940, Pp3c7_9990, Pp3c8_13470, Pp3c8_1370, Pp3c8_15360, Pp3c8_15370, Pp3c8_15470, Pp3c8_17420, Pp3c8_17440, Pp3c8_18320, Pp3c8_19400, Pp3c8_19410, Pp3c8_20209, Pp3c8_22580, Pp3c8_22780, Pp3c8_24600,
Pp3c8_3320, Pp3c8_3323, Pp3c8_4920, Pp3c8_6890, Pp3c8_7780, Pp3c9_11410, Pp3c9_14036, Pp3c9_16170, Pp3c9_16631, Pp3c9_19680, Pp3c9_21820, Pp3c9_2410, Pp3c9_2440, Pp3c9_3490, Pp3c9_5460, Pp3c9_5550, Pp3s30_170, Pp3s32_170, Pp3s32_60, Pp3s34_270, Pp3s34_280, Pp3s34_391
